L-methionine biosynthesis via de novo pathway in Aspergillus steynii IBT 23096

Class: Amino-acid biosynthesis. Proteins placed by automatic annotation (unreviewed entries).

Sub-pathway: L-homoserine from L-aspartate
Step 3 of 3: homoserine dehydrogenase (EC 1.1.1.3). Genes: P170DRAFT_472736 (A0A2I2GIZ0)
  L-homoserine + NADP(+) = L-aspartate 4-semialdehyde + NADPH + H(+) [RHEA:15761]

Not placed at a step:
Other members. Genes: P170DRAFT_397942 (A0A2I2GNL1)
